Pathway: Toluene degradation - Parasynechococcus marenigrum
KEGG pathway syw00623
Organism: Parasynechococcus marenigrum (Prokaryotes > Bacteria > Cyanobacteriota > Parasynechococcus)
Derived from the reference map by orthology, which does not show that the pathway is active here.
Class: Metabolism > Xenobiotics biodegradation and metabolism

## Reactions
  3-Chloro-2-methyldienelactone => 3-Chloro-2-methylmaleylacetate. 3-Chloro-2-methyldienelactone + H2O <=> 3-Chloro-2-methylmaleylacetate (R09220, EC 3.1.1.45). Catalysed by carboxymethylenebutenolidase: SYNW2419, SYNW0092.
  2-Chloro-5-methyl-cis-dienelactone => 2-Chloro-5-methylmaleylacetate. 2-Chloro-5-methyl-cis-dienelactone + H2O <=> 2-Chloro-5-methylmaleylacetate (R09222, EC 3.1.1.45). Catalysed by carboxymethylenebutenolidase: SYNW2419, SYNW0092.
